DTDP-L-rhamnose biosynthesis in Puia dinghuensis

Class: Carbohydrate biosynthesis. Proteins placed by automatic annotation (unreviewed entries).

Member: dTDP-4-dehydrorhamnose 3,5-epimerase (EC 5.1.3.13). Genes: GCM10011511_06730 (A0A8J2U8M3), GCM10011511_29440 (A0A8J2UDX3)
  dTDP-4-dehydro-6-deoxy-alpha-D-glucose = dTDP-4-dehydro-beta-L-rhamnose [RHEA:16969]
Member: dTDP-4-dehydrorhamnose reductase (EC 1.1.1.133). Genes: GCM10011511_29430 (A0A8J2XTK8)
  dTDP-beta-L-rhamnose + NADP(+) = dTDP-4-dehydro-beta-L-rhamnose + NADPH + H(+) [RHEA:21796]
